GDP-L-fucose biosynthesis via de novo pathway in Helicobacter hepaticus ATCC 51449

Class: Nucleotide-sugar biosynthesis. Proteins placed by automatic annotation (unreviewed entries).

Sub-pathway: GDP-L-fucose from GDP-alpha-D-mannose
Step 2 of 2: GDP-L-fucose synthase (EC 1.1.1.271). Genes: fcl (HH_0173, Q7VJS0)
  GDP-beta-L-fucose + NADP(+) = GDP-4-dehydro-alpha-D-rhamnose + NADPH + H(+) [RHEA:18885]
